Pyrimidine salvage in Fluviicola taffensis DSM 16823

Genome GCF_000194605.1 (Bacteroidota); 8 of 11 orthologous groups present.

- Cdd, Cytidine deaminase (COG0295; EC 3.5.4.5): FLUTA_RS10075 (WP_013686770.1, 157 aa)
  (1) cytidine + H2O + H(+) = uridine + NH4(+). (2) 2'-deoxycytidine + H2O + H(+) = 2'-deoxyuridine + NH4(+)
- Upp, Uracil phosphoribosyltransferase (COG0035; EC 2.4.2.9): FLUTA_RS11210 (WP_013686993.1, 215 aa)
  UMP + diphosphate = 5-phospho-alpha-D-ribose 1-diphosphate + uracil
- PyrR, Uracil phosphoribosyltransferase (COG2065; EC 2.4.2.9): FLUTA_RS16345 (WP_013688010.1, 164 aa), FLUTA_RS16430 (WP_013688026.1, 179 aa)
  UMP + diphosphate = 5-phospho-alpha-D-ribose 1-diphosphate + uracil
- Udk, Uridine kinase (COG0572; EC 2.7.1.48): FLUTA_RS07510 (WP_013686262.1, 205 aa)
  (1) uridine + ATP = UMP + ADP + H(+). (2) cytidine + ATP = CMP + ADP + H(+)
- NrdB, Ribonucleotide reductase beta subunit (COG0208; EC 1.17.4.1): FLUTA_RS09050 (WP_013686565.1, 324 aa)
  a 2'-deoxyribonucleoside 5'-diphosphate + [thioredoxin]-disulfide + H2O = a ribonucleoside 5'-diphosphate + [thioredoxin]-dithiol
- NrdA, Ribonucleotide reductase alpha subunit (COG0209; EC 1.17.4.1): FLUTA_RS09055 (WP_013686566.1, 789 aa)
  a 2'-deoxyribonucleoside 5'-diphosphate + [thioredoxin]-disulfide + H2O = a ribonucleoside 5'-diphosphate + [thioredoxin]-dithiol
- Tdk, Thymidine kinase (COG1435; EC 2.7.1.21): FLUTA_RS05750 (WP_013685916.1, 191 aa)
  thymidine + ATP = dTMP + ADP + H(+)
- Udp, Uridine phosphorylase (COG2820; EC 2.4.2.3): FLUTA_RS06675 (WP_043023699.1, 256 aa), FLUTA_RS13530 (WP_013687444.1, 287 aa)
  uridine + phosphate = alpha-D-ribose 1-phosphate + uracil
Not found in this genome: SsnA (COG0402), DeoA (COG0213), URH1 (COG1957)
